# Photosynthesis > photophosphorylation > photosystem II > PS-II complex > component PsbR

Organism: Eucalyptus grandis
Source: MapMan bin assignment (PLAZA 5.0)

Genes assigned to this bin (2):
- LOC104448660 (photosystem II 10 kDa polypeptide, chloroplastic)
- LOC104450023 (photosystem II 10 kDa polypeptide, chloroplastic)

Identifier: 1.1.1.2.8
Parent bin: Photosynthesis > photophosphorylation > photosystem II > PS-II complex
